GDP-alpha-D-mannose biosynthesis in Acinetobacter boissieri

Class: Nucleotide-sugar biosynthesis. Proteins placed by automatic annotation (unreviewed entries).

Sub-pathway: GDP-alpha-D-mannose from alpha-D-mannose 1-phosphate (GTP route)
Step 1 of 1: mannose-1-phosphate guanylyltransferase (EC 2.7.7.13). Genes: SAMN05421733_10645 (A0A1G6HJ50)
  alpha-D-mannose 1-phosphate + GTP + H(+) = GDP-alpha-D-mannose + diphosphate [RHEA:15229]
